AMP biosynthesis via de novo pathway in Erythrobacter dokdonensis DSW-74

Class: Purine metabolism. Proteins placed by automatic annotation (unreviewed entries).

Sub-pathway: AMP from IMP
Step 1 of 2: adenylosuccinate synthase (EC 6.3.4.4). Genes: purA (I603_0834, A0A1A7BI52)
  IMP + L-aspartate + GTP = N(6)-(1,2-dicarboxyethyl)-AMP + GDP + phosphate + 2 H(+) [RHEA:15753]
Step 2 of 2: adenylosuccinate lyase (EC 4.3.2.2). Genes: I603_1134 (A0A1A7BJ03)
  N(6)-(1,2-dicarboxyethyl)-AMP = fumarate + AMP [RHEA:16853]
  (2S)-2-[5-amino-1-(5-phospho-beta-D-ribosyl)imidazole-4-carboxamido]succinate = 5-amino-1-(5-phospho-beta-D-ribosyl)imidazole-4-carboxamide + fumarate [RHEA:23920]
